Gut microbiome atlas model msp_0743: Folate biosynthesis
Organism: unclassified Bacteroidales (metagenomic species pangenome msp_0743)
12 reactions.
The model file names no subsystems; reactions are grouped by the subsystem or pathway that their identifiers have in BiGG, VMH, KEGG or MetaCyc, so a group may be only a fragment of its pathway.

- H2O + GTP -> Formamidopyrimidine nucleoside triphosphate in the cytosol. GTP 7,8-8,9-dihydrolase (EC 3.5.4.16), no gene assigned.
- H2O + Formamidopyrimidine nucleoside triphosphate <-> Formate + H+ + 2,5-Diaminopyrimidine nucleoside triphosphate in the cytosol. Formamidopyrimidine nucleoside triphosphate 7,8-8,9-dihydrolase (EC 3.5.4.16), no gene assigned.
- 2,5-Diaminopyrimidine nucleoside triphosphate <-> 2,5-Diamino-6-(5'-triphosphoryl-3',4'-trihydroxy-2'-oxopentyl)- amino-4-oxopyrimidine in the cytosol. GTP 7,8-8,9-dihydrolase (EC 3.5.4.16, 6.-.-.-), no gene assigned.
- 2,5-Diamino-6-(5'-triphosphoryl-3',4'-trihydroxy-2'-oxopentyl)- amino-4-oxopyrimidine -> H2O + 7,8-Dihydroneopterin 3'-triphosphate in the cytosol. 2-Amino-4-hydroxy-6-(erythro-1,2,3-trihydroxypropyl) (EC 3.5.4.16), no gene assigned.
- 7,8-Dihydroneopterin 3'-triphosphate <-> H+ + Triphosphate + 6-Pyruvoyltetrahydropterin in the cytosol. 2-Amino-4-hydroxy-6-(erythro-1,2,3-trihydroxypropyl) (EC 4.2.3.12), no gene assigned.
- 3 H2O + 7,8-Dihydroneopterin 3'-triphosphate -> 3 Phosphate + 3 H+ + Dihydroneopterin in the cytosol. 2-Amino-4-hydroxy-6-(erythro-1,2,3-trihydroxypropyl) (EC 3.1.3.1), no gene assigned.
- Dihydroneopterin <-> Glycolaldehyde + 6-hydroxymethyl dihydropterin in the cytosol. 2-Amino-4-hydroxy-6-(D-erythro-1,2,3-trihydroxypropyl)-7,8- (EC 4.1.2.25), no gene assigned.
- ABEE + 6-hydroxymethyl dihydropterin -> H2O + Dihydropteroate in the cytosol. 2-Amino-4-hydroxy-6-hydroxymethyl-7,8-dihydropteridine:4- (EC 2.5.1.15), no gene assigned.
- ATP + L-Glutamate + Dihydropteroate -> ADP + Phosphate + H+ + Dihydrofolate in the cytosol. 7,8-dihydropteroate:L-glutamate ligase (ADP-forming) (EC 6.3.2.12, 6.3.2.17), no gene assigned.
- ATP + 6-hydroxymethyl dihydropterin -> AMP + 2-Amino-4-hydroxy-6-hydroxymethyl-7-8-dihydropteridinediphosphate in the cytosol. ATP:2-amino-4-hydroxy-6-hydroxymethyl-7,8-dihydropteridine (EC 2.7.6.3), no gene assigned.
- ABEE + 2-Amino-4-hydroxy-6-hydroxymethyl-7-8-dihydropteridinediphosphate -> PPi + Dihydropteroate in the cytosol. 2-Amino-4-hydroxy-6-hydroxymethyl-7,8-dihydropteridine- (EC 2.5.1.15), no gene assigned.
- ATP + L-Glutamate + Tetrahydrofolate -> ADP + Phosphate + H+ + THF-L-glutamate in the cytosol. Tetrahydrofolate:L-glutamate gamma-ligase (ADP-forming) (EC 6.3.2.17), no gene assigned.